One subsystem of Path2Models BMID000000140487, a genome-scale metabolic model of Chlamydomonas reinhardtii: 9 reactions and 12 genes.
The model assigns no subsystems; reactions are grouped by the KEGG pathway of their KEGG reaction, so a group may be only a fragment of its pathway. Arrows are two-way because the pipeline did not curate directions.

- 4 H2O + MNXM6479 <=> 4 D-mannopyranose + MNXM9328 in the intracellular. R05982_c (EC 3.2.1.113), encoded by CHLRE_07g336600v5 [CHLREDRAFT_178232].
- H2O + MNXM6479 <=> D-mannopyranose + MNXM7899 in the intracellular. alpha 1,2-mannosyloligosaccharide alpha-D-mannohydrolase (EC 3.2.1.113), encoded by CHLRE_07g336600v5 [CHLREDRAFT_178232].
- Dolichyl diphosphate + MNXM9288 <=> Protein asparagine + MNXM9308 in the intracellular. R05976_c (EC 2.4.99.18), encoded by CHLRE_07g330100v5 [CHLREDRAFT_127991] or CHLRE_14g614100v5 [CHLREDRAFT_121156] or CHLRE_12g523300v5 [CHLREDRAFT_131340] or CHLRE_02g108400v5 [CHLREDRAFT_141763] or CHLRE_08g368450v5 [CHLREDRAFT_175668] or CHLRE_16g675602v5 [CHLREDRAFT_196082].
- H(+) + UDP + N,N'-Diacetylchitobiosyldiphosphodolichol <=> UDP-N-acetyl-alpha-D-glucosamine(2-) + N-Acetyl-D-glucosaminyldiphosphodolichol in the intracellular. UDP-N-acetyl-D-glucosamine:N-acetyl-D-glucosaminyl diphosphodolichol N-acetyl-D-glucosaminyltransferase (EC 2.4.1.141), encoded by CHLRE_16g669950v5 [CHLREDRAFT_177895] or CHLRE_13g585850v5 [CHLREDRAFT_182754].
- GDP-alpha-D-mannose + MNXM9326 <=> GDP(2-) + (alpha-D-Mannosyl)4-beta-D-mannosyl-diacetylchitobiosyldiphosphodolichol in the intracellular. glycosyl transferase family 1 protein (EC 2.4.1.131), encoded by CHLRE_01g058521v5 [CHLREDRAFT_19999].
- GDP(2-) + alpha-D-Mannosyl-beta-D-mannosyl-diacetylchitobiosyldiphosphodolichol <=> beta-D-Mannosyldiacetylchitobiosyldiphosphodolichol + GDP-alpha-D-mannose in the intracellular. GDPmannose:glycolipid 1,3-alpha-D-mannosyltransferase (EC 2.4.1.132), encoded by CHLRE_02g095147v5 [CHLREDRAFT_122195].
- GDP(2-) + beta-D-Mannosyldiacetylchitobiosyldiphosphodolichol <=> N,N'-Diacetylchitobiosyldiphosphodolichol + GDP-alpha-D-mannose in the intracellular. GDPmannose:chitobiosyldiphosphodolichol beta-D-mannosyltransferase (EC 2.4.1.142), encoded by CHLRE_12g516550v5 [CHLREDRAFT_108570].
- GDP-alpha-D-mannose + MNXM9296 <=> GDP(2-) + MNXM9326 in the intracellular. GDP-mannose:glycolipid 1,2-alpha-D-mannosyltransferase (EC 2.4.1.131), encoded by CHLRE_01g058521v5 [CHLREDRAFT_19999].
- GDP(2-) + MNXM9296 <=> alpha-D-Mannosyl-beta-D-mannosyl-diacetylchitobiosyldiphosphodolichol + GDP-alpha-D-mannose in the intracellular. GDP-D-mannose:D-Man-alpha-(1->3)-D-Man-beta-(1->4)-D-GlcNAc-beta-(1->4)-D-GlcNAc-diphosphodolichol alpha-6-mannosyltransferase (EC 2.4.1.257), encoded by CHLRE_02g095147v5 [CHLREDRAFT_122195].

Subsystem: Various types of N-glycan biosynthesis